A KEGG organism pathway
Organism: Oenanthe melanoleuca (Eastern black-eared wheatear) (Eukaryotes > Animals > Birds > Passeriformes)
The steps and any description are KEGG's general ones. This genome's genes are matched to them by orthology.

## Reactions
- Phosphatidylcholine => Linoleate. Phosphatidylcholine + H2O <=> 1-Acyl-sn-glycero-3-phosphocholine + Linoleate (R07064, EC 3.1.1.4). Catalysed by secretory phospholipase A2: 130252739, PLA2G12A (130252822), PLA2G12B (130255200), PLA2G10 (130259477), PLA2G3 (130259521), PLA2G1B (130259721), PROCA1 (130260754), 130261662, 130261732, 130261841; phospholipase B1, membrane-associated: PLB1 (130251401); cytosolic phospholipase A2: 130254066, PLA2G4F (130254067), 130254083, 130254085, 130254295, 130254296, PLA2G4A (130256377); calcium-independent phospholipase A2: PLA2G6 (130248480).
- Linoleate => 9(10)-EpOME. Linoleate + Oxygen + NADPH + H+ <=> 9(10)-EpOME + NADP+ + H2O (R07055, EC 1.14.14.1). Catalysed by cytochrome P450 family 2 subfamily C: 130255070, 130260372; cytochrome P450 family 2 subfamily J: 130256010, 130256011; cytochrome P450 family 3 subfamily A: 130259488, 130259489.
- Linoleate => 12(13)-EpOME. Linoleate + Oxygen + NADPH + H+ <=> 12(13)-EpOME + NADP+ + H2O (R07056, EC 1.14.14.1). Catalysed by cytochrome P450 family 2 subfamily C: 130255070, 130260372; cytochrome P450 family 2 subfamily J: 130256010, 130256011; cytochrome P450 family 3 subfamily A: 130259488, 130259489.

The pathway described above: Linoleic acid metabolism - Oenanthe melanoleuca (Eastern black-eared wheatear)
KEGG pathway oma00591
Class: Metabolism > Lipid metabolism
